# Nitrogen metabolism - Sulfurisphaera ohwakuensis
KEGG pathway soh00910
Organism: Sulfurisphaera ohwakuensis (Prokaryotes > Archaea > Thermoproteota > Sulfurisphaera)
Projected from a reference pathway through KEGG orthologs, so not all of it need apply to this organism.
Class: Metabolism > Energy metabolism

Assimilatory nitrate reduction, nitrate => ammonia (module M00531, partly present)
Step 1: Nitrate => Nitrite. Nitrite + H2O + 2 Oxidized ferredoxin <=> Nitrate + 2 Reduced ferredoxin (R00791, EC 1.7.7.2). Catalysed by ferredoxin-nitrate reductase: D1869_05860. Alternatively: Nitrite + Acceptor + H2O <=> Nitrate + Reduced acceptor (R00798, EC 1.7.99.-). Catalysed by nitrate reductase / nitrite oxidoreductase, alpha subunit: D1869_14145; nitrate reductase / nitrite oxidoreductase, beta subunit: narH (D1869_14140); nitrate reductase gamma subunit: narI (D1869_14130).
Step 2: Nitrite => Ammonia. Reaction R00790 or R00787 or R00789. No gene is listed for this step.

Further reactions
  Nitrate => Nitrite. Nitrate + Hydroquinone <=> Nitrite + Quinone + H2O (R09497, EC 1.7.5.1). Catalysed by nitrate reductase / nitrite oxidoreductase, alpha subunit: D1869_14145; nitrate reductase / nitrite oxidoreductase, beta subunit: narH; nitrate reductase gamma subunit: narI.
  Ammonia => L-Glutamine. ATP + L-Glutamate + Ammonia <=> ADP + Orthophosphate + L-Glutamine (R00253, EC 6.3.1.2). Catalysed by glutamine synthetase: D1869_00085, D1869_02700, glnT (D1869_05950), glnA (D1869_07815).
  L-Glutamate <=> Ammonia. L-Glutamate + NAD+ + H2O <=> 2-Oxoglutarate + Ammonia + NADH + H+ (R00243, EC 1.4.1.3). Catalysed by glutamate dehydrogenase (NAD(P)+): D1869_12325, D1869_14905.
  L-Glutamate <=> Ammonia. L-Glutamate + NADP+ + H2O <=> 2-Oxoglutarate + Ammonia + NADPH + H+ (R00248, EC 1.4.1.3). Catalysed by glutamate dehydrogenase (NAD(P)+): D1869_12325, D1869_14905.
  HCO3- + Cyanate => Carbamate. Cyanate + H+ + HCO3- <=> CO2 + Carbamate (R03546, EC 4.2.1.104). Catalysed by cyanate lyase: cynS (D1869_05900).

Other genes on the map
  D1869_05850: MFS transporter [K02575]
  D1869_14150: MFS transporter [K02575]
